One subsystem of EMBL GEMs Tardiphaga robiniae Vaf 07, a genome-scale metabolic model of Tardiphaga robiniae Vaf 07: 7 reactions and 8 genes.
The model file names no subsystems; reactions are grouped by the subsystem or pathway that their identifiers have in BiGG, VMH, KEGG or MetaCyc, so a group may be only a fragment of its pathway.

- Isocitrate => Glyoxylate + Succinate in the cytosol. Isocitrate lyase (EC 4.1.3.1), encoded by WP_068734918.1.
- Acetyl-CoA + Glyoxylate + H2O => CoA + H+ + L-Malate in the cytosol. Malate synthase (EC 2.3.3.9), encoded by WP_068735089.1.
- L-Malate + NADP+ => CO2 + NADPH + Pyruvate in the cytosol. Malic enzyme (NADP) (EC 1.1.1.40), encoded by WP_068731100.1.
- H2O + Diphosphate => H+ + 2 Phosphate in the cytosol. Inorganic diphosphatase (EC 3.6.1.1), encoded by WP_068730793.1 or WP_068730971.1 or WP_068737849.1.
- H2O + Inorganic triphosphate => H+ + Phosphate + Diphosphate in the cytosol. Inorganic triphosphatase (EC 3.6.1.25), encoded by WP_068730793.1 or WP_068730971.1.
- CO2 + H2O + Phosphoenolpyruvate => H+ + Oxaloacetate + Phosphate in the cytosol. Phosphoenolpyruvate carboxylase (EC 4.1.1.31), encoded by WP_068735770.1.
- ATP + Oxaloacetate => ADP + CO2 + Phosphoenolpyruvate in the cytosol. Phosphoenolpyruvate carboxykinase (EC 4.1.1.49), encoded by WP_068733901.1.

Subsystem: Anaplerotic Reactions